L-isoleucine biosynthesis in Cycloclasticus zancles 78-ME

Class: Amino-acid biosynthesis. Proteins placed by automatic annotation (unreviewed entries).

Sub-pathway: L-isoleucine from 2-oxobutanoate
Step 1 of 4: acetolactate synthase (EC 2.2.1.6). Genes: ilvB2 (CYCME_2484, S5TB95), ilvN (CYCME_2483, S5U0Q8)
  2 pyruvate + H(+) = (2S)-2-acetolactate + CO2 [RHEA:25249]
Step 2 of 4: ketol-acid reductoisomerase (NADP(+)) (EC 1.1.1.86); ketol-acid reductoisomerase [NAD(P)(+)] (EC 1.1.1.383). Genes: ilvC (CYCME_2482, S5TIT2)
  (2R)-2,3-dihydroxy-3-methylbutanoate + NADP(+) = (2S)-2-acetolactate + NADPH + H(+) [RHEA:22068]
  (2R,3R)-2,3-dihydroxy-3-methylpentanoate + NADP(+) = (S)-2-ethyl-2-hydroxy-3-oxobutanoate + NADPH + H(+) [RHEA:13493]
Step 3 of 4: dihydroxy-acid dehydratase (EC 4.2.1.9). Genes: ilvD (CYCME_2387, S5TIH6)
  (2R)-2,3-dihydroxy-3-methylbutanoate = 3-methyl-2-oxobutanoate + H2O [RHEA:24809]
  (2R,3R)-2,3-dihydroxy-3-methylpentanoate = (S)-3-methyl-2-oxopentanoate + H2O [RHEA:27694]
Step 4 of 4: branched-chain-amino-acid transaminase (EC 2.6.1.42). Genes: ilvE (CYCME_0676, S5TDX1)
  L-valine + 2-oxoglutarate = 3-methyl-2-oxobutanoate + L-glutamate [RHEA:24813]
  L-leucine + 2-oxoglutarate = 4-methyl-2-oxopentanoate + L-glutamate [RHEA:18321]
  L-isoleucine + 2-oxoglutarate = (S)-3-methyl-2-oxopentanoate + L-glutamate [RHEA:24801]
